Gut microbiome atlas model msp_1732: Phenylalanine, tyrosine and tryptophan biosynthesis
Organism: unclassified Prevotella (metagenomic species pangenome msp_1732)
16 reactions.
The model file names no subsystems; reactions are grouped by the subsystem or pathway that their identifiers have in BiGG, VMH, KEGG or MetaCyc, so a group may be only a fragment of its pathway.

reaction | equation | compartment | EC | gene rule | PMID
L-Serine hydro-lyase (adding indoleglycerol-phosphate) | L-Serine + indol -> H2O + L-Tryptophan | cytosol | 4.2.1.20 | - | -
Phosphoenolpyruvate:D-erythrose-4-phosphate | H2O + Phosphoenolpyruvate + D-Erythrose4-phosphate -> Phosphate + H+ + DAHP | cytosol | 2.5.1.54, 4.1.2.15 | - | -
2-Dehydro-3-deoxy-D-arabino-heptonate 7-phosphate phosphate-lyase | DAHP -> Phosphate + H+ + 5-Dehydroquinate | cytosol | 4.2.3.4, 4.6.1.3 | - | -
3-Dehydroquinate hydro-lyase | 5-Dehydroquinate -> H2O + 3-Dehydroshikimate | cytosol | 4.2.1.10 | - | -
Shikimate:NADP+ 5-oxidoreductase | NADP + Shikimate <-> NADPH + H+ + 3-Dehydroshikimate | cytosol | 1.1.1.25, 1.1.1.282 | - | -
(1S,2R)-1-C-(indol-3-yl)glycerol 3-phosphate | Glyceraldehyde3-phosphate + indol -> Indoleglycerol phosphate | cytosol | 4.1.2.8, 4.2.1.20 | - | -
ATP:shikimate 3-phosphotransferase | ATP + Shikimate -> ADP + 3-phosphoshikimate | cytosol | 2.7.1.71 | - | -
Phosphoenolpyruvate:3-phosphoshikimate | Phosphoenolpyruvate + 3-phosphoshikimate <-> Phosphate + H+ + 5-O--1-Carboxyvinyl-3-phosphoshikimate | cytosol | 2.5.1.19 | - | -
5-O-(1-Carboxyvinyl)-3-phosphoshikimate phosphate-lyase | 5-O--1-Carboxyvinyl-3-phosphoshikimate -> Phosphate + H+ + Chorismate | cytosol | 4.2.3.5 | - | -
Chorismate pyruvate-lyase (amino-accepting) | NH3 + Chorismate -> H2O + Pyruvate + H+ + Anthranilate | cytosol | 4.1.3.27 | - | -
N-(5-Phospho-D-ribosyl)anthranilate:pyrophosphate | Anthranilate + PRPP -> PPi + N-5-phosphoribosyl-anthranilate | cytosol | 2.4.2.18 | - | -
N-(5-Phospho-beta-D-ribosyl)anthranilate ketol-isomerase | N-5-phosphoribosyl-anthranilate <-> 1-(2-carboxyphenylamino)-1-deoxyribulose 5-phosphate | cytosol | 5.3.1.24 | - | -
1-(2-Carboxyphenylamino)-1-deoxy-D-ribulose-5-phosphate | H+ + 1-(2-carboxyphenylamino)-1-deoxyribulose 5-phosphate -> H2O + CO2 + Indoleglycerol phosphate | cytosol | 4.1.1.48 | - | -
Chorismate pyruvate-lyase (amino-accepting) | L-Glutamine + Chorismate -> Pyruvate + L-Glutamate + H+ + Anthranilate | cytosol | 4.1.3.27 | - | -
Chorismate pyruvatemutase | Chorismate -> Prephenate | cytosol | 5.4.99.5 | - | -
Prephenate:NAD+ oxidoreductase(decarboxylating) | NAD + Prephenate -> NADH + CO2 + p-hydroxyphenylpyruvate | cytosol | 1.3.1.12, 1.3.1.43, 1.3.1.52 | - | -